4-aminobutanoate degradation in Sus scrofa

Class: Amino-acid degradation. Proteins placed by automatic annotation (unreviewed entries).

Member: succinate-semialdehyde dehydrogenase (NAD(+)) (EC 1.2.1.24); succinate-semialdehyde dehydrogenase [NAD(P)(+)] (EC 1.2.1.16). Genes: ALDH5A1 (F1RUE3)
  succinate semialdehyde + NAD(+) + H2O = succinate + NADH + 2 H(+) [RHEA:13217]
